Protein lipoylation via endogenous pathway in Cognatishimia activa

Class: Protein modification. Proteins placed by automatic annotation (unreviewed entries).

Sub-pathway: protein N(6)-(lipoyl)lysine from octanoyl-[acyl-carrier-protein]
Step 1 of 2: lipoyl(octanoyl) transferase (EC 2.3.1.181). Genes: lipB (TA5114_00759, A0A0P1IMZ9)
  octanoyl-[ACP] + L-lysyl-[protein] = N(6)-octanoyl-L-lysyl-[protein] + holo-[ACP] + H(+) [RHEA:17665]
Step 2 of 2: lipoyl synthase (EC 2.8.1.8). Genes: lipA (TA5114_01151, A0A0P1IVQ8)
  [[Fe-S] cluster scaffold protein carrying a second [4Fe-4S](2+) cluster] + N(6)-octanoyl-L-lysyl-[protein] + 2 oxidized [2Fe-2S]-[ferredoxin] + 2 S-adenosyl-L-methionine + 4 H(+) = [[Fe-S] cluster scaffold protein] + N(6)-[(R)-dihydrolipoyl]-L-lysyl-[protein] + 4 Fe(3+) + 2 hydrogen sulfide + 2 5'-deoxyadenosine + 2 L-methionine + 2 reduced [2Fe-2S]-[ferredoxin] [RHEA:16585]
